Membrane Metabolism in Saccharothrix syringae NRRL B 16468
Subsystem of EMBL GEMs Saccharothrix syringae NRRL B 16468, a genome-scale metabolic model of Saccharothrix syringae NRRL B 16468. It holds 12 reactions and 6 genes.
The model file names no subsystems; reactions are grouped by the subsystem or pathway that their identifiers have in BiGG, VMH, KEGG or MetaCyc, so a group may be only a fragment of its pathway.

- 3 H+ + (S)-Methylmalonyl-CoA + 2 Nicotinamide adenine dinucleotide phosphate - reduced + Arachidic acid -> CO2 + Coenzyme A + H2O + 2 Nicotinamide adenine dinucleotide phosphate + Methyl behenic acid in the cytosol. FASm220, encoded by WP_051765391.1.
- 3 H+ + (S)-Methylmalonyl-CoA + 2 Nicotinamide adenine dinucleotide phosphate - reduced + Methyl behenic acid -> CO2 + Coenzyme A + H2O + 2 Nicotinamide adenine dinucleotide phosphate + Dimethyl lignoceric acid in the cytosol. FASm240, encoded by WP_051765391.1.
- 3 H+ + (S)-Methylmalonyl-CoA + 2 Nicotinamide adenine dinucleotide phosphate - reduced + Dimethyl lignoceric acid -> CO2 + Coenzyme A + H2O + 2 Nicotinamide adenine dinucleotide phosphate + Tri-methyl hexacosanoate in the cytosol. FASm260, encoded by WP_051765391.1.
- 3 H+ + (S)-Methylmalonyl-CoA + 2 Nicotinamide adenine dinucleotide phosphate - reduced + Tri-methyl hexacosanoate -> CO2 + Coenzyme A + H2O + 2 Nicotinamide adenine dinucleotide phosphate + Tetra-methyl octacosanoate in the cytosol. FASm280, encoded by WP_051765391.1.
- 2 H+ + 2 Tetra-methyl octacosanoate + Phthiocerol A -> 2 H2O + Phthiocerol dimycocerosate A (Mtb) in the cytosol. PDIMAS, encoded by WP_033429415.1.
- Acyl carrier protein + Arachidyl coenzyme A <-> Coenzyme A + Eicosanoyl-ACP (n-C20:0) in the cytosol. ARACHTA, no gene assigned.
- 14 H+ + 2 Malonyl-CoA + 2 (S)-Methylmalonyl-CoA + 10 Nicotinamide adenine dinucleotide phosphate - reduced + Eicosanoyl-ACP (n-C20:0) -> 2 CO2 + 4 Coenzyme A + 5 H2O + 10 Nicotinamide adenine dinucleotide phosphate + Phthiocerol precursor bound ACP in the cytosol. PREPTHS, encoded by WP_033429723.1 and WP_033434304.1 and WP_051765391.1 and WP_051766200.1.
- H2O + Phthiocerol precursor bound ACP -> Acyl carrier protein + H+ + Phthiocerol precursor in the cytosol. PREPHACPH, encoded by WP_084716854.1.
- Acyl carrier protein + Phthiocerol precursor bound coenzyme A <-> Coenzyme A + Phthiocerol precursor bound ACP in the cytosol. PREPTTA, no gene assigned.
- ATP + Coenzyme A + Phthiocerol precursor -> AMP + Diphosphate + Phthiocerol precursor bound coenzyme A in the cytosol. FACOALPREPH, encoded by WP_033429415.1.
- H+ + Phthiocerol precursor -> CO2 + Phthiodolone in the cytosol. PHTHDLS, no gene assigned.
- S-Adenosyl-L-methionine + Nicotinamide adenine dinucleotide phosphate - reduced + Phthiodolone -> S-Adenosyl-L-homocysteine + Nicotinamide adenine dinucleotide phosphate + Phthiocerol A in the cytosol. PHTHS, no gene assigned.

Genes: WP_033429415.1, WP_051765391.1, WP_084716854.1, WP_033429723.1, WP_033434304.1, WP_051766200.1